Exchange/demand reaction in Coprococcus eutactus ERR2221154
Subsystem of AGORA2 Coprococcus eutactus ERR2221154, a genome-scale metabolic model of Coprococcus eutactus ERR2221154, version 2.01. It holds 128 reactions and 116 genes.

- ATP + H2O => ADP + H+ + phosphate in the cytosol. Demand for ATP, Cytosolic, no gene assigned.
- => DNA replication in the cytosol. DNA replication, encoded by ERR2221154.contigs.RAST.CDS.2500 and ERR2221154.contigs.RAST.CDS.2223 and unknown gene and (ERR2221154.contigs.RAST.CDS.2291 or ERR2221154.contigs.RAST.CDS.1289) and (ERR2221154.contigs.RAST.CDS.1065 or ERR2221154.contigs.RAST.CDS.2854 or ERR2221154.contigs.RAST.CDS.427) and (ERR2221154.contigs.RAST.CDS.2247 or ERR2221154.contigs.RAST.CDS.429) and unknown gene and ERR2221154.contigs.RAST.CDS.1285 and ERR2221154.contigs.RAST.CDS.1202 and ERR2221154.contigs.RAST.CDS.2464 and (ERR2221154.contigs.RAST.CDS.2215 or ERR2221154.contigs.RAST.CDS.1026 or ERR2221154.contigs.RAST.CDS.1518) and ERR2221154.contigs.RAST.CDS.1907 and ERR2221154.contigs.RAST.CDS.1831 and (ERR2221154.contigs.RAST.CDS.2290 or ERR2221154.contigs.RAST.CDS.1288) and (ERR2221154.contigs.RAST.CDS.123 or ERR2221154.contigs.RAST.CDS.591) and unknown gene and (ERR2221154.contigs.RAST.CDS.173 or ERR2221154.contigs.RAST.CDS.2876 or ERR2221154.contigs.RAST.CDS.1607 or ERR2221154.contigs.RAST.CDS.2839 or ERR2221154.contigs.RAST.CDS.1038 or ERR2221154.contigs.RAST.CDS.190) and ERR2221154.contigs.RAST.CDS.2501 and ERR2221154.contigs.RAST.CDS.1654 and ERR2221154.contigs.RAST.CDS.1845 and unknown gene and ERR2221154.contigs.RAST.CDS.1121 and ERR2221154.contigs.RAST.CDS.1284.
- => Protein biosynthesis in the cytosol. Protein biosynthesis, encoded by ERR2221154.contigs.RAST.CDS.1658 and ERR2221154.contigs.RAST.CDS.1914 and ERR2221154.contigs.RAST.CDS.916 and ERR2221154.contigs.RAST.CDS.2787 and ERR2221154.contigs.RAST.CDS.2782 and ERR2221154.contigs.RAST.CDS.2792 and ERR2221154.contigs.RAST.CDS.2783 and ERR2221154.contigs.RAST.CDS.969 and ERR2221154.contigs.RAST.CDS.2454 and ERR2221154.contigs.RAST.CDS.1064 and ERR2221154.contigs.RAST.CDS.1576 and ERR2221154.contigs.RAST.CDS.2793 and ERR2221154.contigs.RAST.CDS.2780 and ERR2221154.contigs.RAST.CDS.2781 and ERR2221154.contigs.RAST.CDS.929 and ERR2221154.contigs.RAST.CDS.2809 and ERR2221154.contigs.RAST.CDS.1574 and unknown gene and ERR2221154.contigs.RAST.CDS.1467 and ERR2221154.contigs.RAST.CDS.1086 and ERR2221154.contigs.RAST.CDS.2789 and unknown gene and ERR2221154.contigs.RAST.CDS.1269 and ERR2221154.contigs.RAST.CDS.2797 and ERR2221154.contigs.RAST.CDS.2282 and ERR2221154.contigs.RAST.CDS.2795 and ERR2221154.contigs.RAST.CDS.2800 and ERR2221154.contigs.RAST.CDS.489 and ERR2221154.contigs.RAST.CDS.2330 and ERR2221154.contigs.RAST.CDS.928 and (ERR2221154.contigs.RAST.CDS.633 or ERR2221154.contigs.RAST.CDS.647) and ERR2221154.contigs.RAST.CDS.2396 and ERR2221154.contigs.RAST.CDS.2788 and ERR2221154.contigs.RAST.CDS.2786 and ERR2221154.contigs.RAST.CDS.1593 and ERR2221154.contigs.RAST.CDS.2514 and ERR2221154.contigs.RAST.CDS.2706 and ERR2221154.contigs.RAST.CDS.2818 and ERR2221154.contigs.RAST.CDS.2811 and ERR2221154.contigs.RAST.CDS.738 and ERR2221154.contigs.RAST.CDS.2784 and (ERR2221154.contigs.RAST.CDS.1166 or ERR2221154.contigs.RAST.CDS.1006) and ERR2221154.contigs.RAST.CDS.2799 and ERR2221154.contigs.RAST.CDS.2785 and ERR2221154.contigs.RAST.CDS.2807 and ERR2221154.contigs.RAST.CDS.840 and ERR2221154.contigs.RAST.CDS.2817 and ERR2221154.contigs.RAST.CDS.719 and ERR2221154.contigs.RAST.CDS.2808 and ERR2221154.contigs.RAST.CDS.2794 and ERR2221154.contigs.RAST.CDS.487 and ERR2221154.contigs.RAST.CDS.2312 and ERR2221154.contigs.RAST.CDS.482 and ERR2221154.contigs.RAST.CDS.91 and ERR2221154.contigs.RAST.CDS.2806 and ERR2221154.contigs.RAST.CDS.2468 and ERR2221154.contigs.RAST.CDS.1090 and ERR2221154.contigs.RAST.CDS.1273 and ERR2221154.contigs.RAST.CDS.1283 and ERR2221154.contigs.RAST.CDS.1149 and ERR2221154.contigs.RAST.CDS.2395 and ERR2221154.contigs.RAST.CDS.2225 and ERR2221154.contigs.RAST.CDS.1592 and ERR2221154.contigs.RAST.CDS.2790 and ERR2221154.contigs.RAST.CDS.483 and ERR2221154.contigs.RAST.CDS.1325 and ERR2221154.contigs.RAST.CDS.2204 and unknown gene and ERR2221154.contigs.RAST.CDS.2796 and ERR2221154.contigs.RAST.CDS.1575 and ERR2221154.contigs.RAST.CDS.1836 and ERR2221154.contigs.RAST.CDS.2791 and unknown gene and ERR2221154.contigs.RAST.CDS.2452 and ERR2221154.contigs.RAST.CDS.1066 and ERR2221154.contigs.RAST.CDS.982 and ERR2221154.contigs.RAST.CDS.2798.
- => RNA transcription in the cytosol. RNA transcription, encoded by ERR2221154.contigs.RAST.CDS.1306 and ERR2221154.contigs.RAST.CDS.2285 and ERR2221154.contigs.RAST.CDS.2465 and ERR2221154.contigs.RAST.CDS.485 and unknown gene and ERR2221154.contigs.RAST.CDS.1282 and ERR2221154.contigs.RAST.CDS.2810 and ERR2221154.contigs.RAST.CDS.1037 and ERR2221154.contigs.RAST.CDS.486 and unknown genes and ERR2221154.contigs.RAST.CDS.2263.
Boundary reactions, cytosol, leaves the system: 4-Hydroxy-benzyl alcohol; 5-deoxyribose; Hydroquinone; Biotin.
Boundary reactions, cytosol, both ways: 4,5-dihydroxy-2,3-pentanedione; Produced biomass; Peptidoglycan polymer (n-1 subunits).
Boundary reactions, extracellular space, both ways: meso-2,6-Diaminoheptanedioate; Acetate; N-acetyl-D-glucosamine; Adenosylcobalamin; L-alanine; L-alanyl-L-aspartate; L-alanyl-L-glutamine; L-alanyl-L-glutamate; L-alanylglycine; L-alanyl-L-histidine; L-alanyl-L-leucine; L-alanyl-L-threonine; L-arabinose; Arabinotriose; Arbutin; beta-glucans; Biotin; Butyrate; calcium(2+); Cob(I)alamin; Cob(II)alamin; Cadmium; cellobiose; L-cysteinylglycine; Chloride; Carbon dioxide; Co2+; chromate; Cu2+; 2-deoxy-D-ribose; Fe2+; Fe3+; Folate; Formate; D-Fructose; D-Galactose; Galactan (ECMDB21653); Carob galactomannan; galactitol; D-Glucosamine; D-glucose; Konjac glucomannan; L-glutamate; Glycyl-L-asparagine; Glycyl-L-aspartate; Glycerol 3-phosphate; Gly-Cys; Glycyl-L-glutamine; Glycyl-L-glutamate; Glycylleucine; Glycyl-L-methionine; Glycylphenylalanine; Glycylproline; Glycyl-L-tyrosine; proton; Hydrogen; Water; Hg2+; Hypoxanthine; L-isoleucine; potassium; Kestose (2 fru, 1 glc inulin-type fructo-oligosaccharide); Kestopentaose (4 fru, 1 glc inulin-type fructo-oligosaccharide); Kestotetraose (3 fru, 1 glc inulin-type fructo-oligosaccharide); D-lactate; Lactose; L-leucine; Lichenin from Icelandic moss; Laminaribiose; laminarin (n=30 repeat units, beta -1,3 glc); Maltose; Maltohexaose; maltotriose; D-Mannose; mannotriose (beta-1,4); Melibiose; L-methionine; L-methionyl-L-alanine; magnesium; Mn2+; D-Mannitol; Menaquinone 7; Sodium; Ammonium; NMN; O2; octadecanoate (n-C18:0); Lead; L-phenylalanine; Protoheme; hydrogenphosphate; (R)-Pantothenate; Propionate; Diphosphate; L-proline; Putrescine; pullulan (n=1200 repeat units, alpha-1,4 and alph-1,6 bounds); Raffinose; D-ribose; Salicin; D-glucitol; sulfate; Spermidine; starch, structure 1 (1,6-{7[1,4-Glc], 4[1,4-Glc]}); starch, structure 2 (1,6-{2[1,4-Glc], [1,4-Glc]}); Stachyose; Succinate; Sucrose; L-threonine; Trehalose; thiosulfate(2-); L-tyrosine; uracil; L-valine; Xanthine; aldehydo-D-xylose; Zinc.

Genes: ERR2221154.contigs.RAST.CDS.2500, ERR2221154.contigs.RAST.CDS.2223, ERR2221154.contigs.RAST.CDS.2291, ERR2221154.contigs.RAST.CDS.1289, ERR2221154.contigs.RAST.CDS.1065, ERR2221154.contigs.RAST.CDS.2854, ERR2221154.contigs.RAST.CDS.427, ERR2221154.contigs.RAST.CDS.2247, ERR2221154.contigs.RAST.CDS.429, ERR2221154.contigs.RAST.CDS.1285, ERR2221154.contigs.RAST.CDS.1202, ERR2221154.contigs.RAST.CDS.2464, ERR2221154.contigs.RAST.CDS.2215, ERR2221154.contigs.RAST.CDS.1026, ERR2221154.contigs.RAST.CDS.1518, ERR2221154.contigs.RAST.CDS.1907, ERR2221154.contigs.RAST.CDS.1831, ERR2221154.contigs.RAST.CDS.2290, ERR2221154.contigs.RAST.CDS.1288, ERR2221154.contigs.RAST.CDS.123, ERR2221154.contigs.RAST.CDS.591, ERR2221154.contigs.RAST.CDS.173, ERR2221154.contigs.RAST.CDS.2876, ERR2221154.contigs.RAST.CDS.1607, ERR2221154.contigs.RAST.CDS.2839, ERR2221154.contigs.RAST.CDS.1038, ERR2221154.contigs.RAST.CDS.190, ERR2221154.contigs.RAST.CDS.2501, ERR2221154.contigs.RAST.CDS.1654, ERR2221154.contigs.RAST.CDS.1845, ERR2221154.contigs.RAST.CDS.1121, ERR2221154.contigs.RAST.CDS.1284, ERR2221154.contigs.RAST.CDS.1658, ERR2221154.contigs.RAST.CDS.1914, ERR2221154.contigs.RAST.CDS.916, ERR2221154.contigs.RAST.CDS.2787, ERR2221154.contigs.RAST.CDS.2782, ERR2221154.contigs.RAST.CDS.2792, ERR2221154.contigs.RAST.CDS.2783, ERR2221154.contigs.RAST.CDS.969, ERR2221154.contigs.RAST.CDS.2454, ERR2221154.contigs.RAST.CDS.1064, ERR2221154.contigs.RAST.CDS.1576, ERR2221154.contigs.RAST.CDS.2793, ERR2221154.contigs.RAST.CDS.2780, ERR2221154.contigs.RAST.CDS.2781, ERR2221154.contigs.RAST.CDS.929, ERR2221154.contigs.RAST.CDS.2809, ERR2221154.contigs.RAST.CDS.1574, ERR2221154.contigs.RAST.CDS.1467, ERR2221154.contigs.RAST.CDS.1086, ERR2221154.contigs.RAST.CDS.2789, ERR2221154.contigs.RAST.CDS.1269, ERR2221154.contigs.RAST.CDS.2797, ERR2221154.contigs.RAST.CDS.2282, ERR2221154.contigs.RAST.CDS.2795, ERR2221154.contigs.RAST.CDS.2800, ERR2221154.contigs.RAST.CDS.489, ERR2221154.contigs.RAST.CDS.2330, ERR2221154.contigs.RAST.CDS.928, ERR2221154.contigs.RAST.CDS.633, ERR2221154.contigs.RAST.CDS.647, ERR2221154.contigs.RAST.CDS.2396, ERR2221154.contigs.RAST.CDS.2788, ERR2221154.contigs.RAST.CDS.2786, ERR2221154.contigs.RAST.CDS.1593, ERR2221154.contigs.RAST.CDS.2514, ERR2221154.contigs.RAST.CDS.2706, ERR2221154.contigs.RAST.CDS.2818, ERR2221154.contigs.RAST.CDS.2811, ERR2221154.contigs.RAST.CDS.738, ERR2221154.contigs.RAST.CDS.2784, ERR2221154.contigs.RAST.CDS.1166, ERR2221154.contigs.RAST.CDS.1006, ERR2221154.contigs.RAST.CDS.2799, ERR2221154.contigs.RAST.CDS.2785, ERR2221154.contigs.RAST.CDS.2807, ERR2221154.contigs.RAST.CDS.840, ERR2221154.contigs.RAST.CDS.2817, ERR2221154.contigs.RAST.CDS.719, ERR2221154.contigs.RAST.CDS.2808, ERR2221154.contigs.RAST.CDS.2794, ERR2221154.contigs.RAST.CDS.487, ERR2221154.contigs.RAST.CDS.2312, ERR2221154.contigs.RAST.CDS.482, ERR2221154.contigs.RAST.CDS.91, ERR2221154.contigs.RAST.CDS.2806, ERR2221154.contigs.RAST.CDS.2468, ERR2221154.contigs.RAST.CDS.1090, ERR2221154.contigs.RAST.CDS.1273, ERR2221154.contigs.RAST.CDS.1283, ERR2221154.contigs.RAST.CDS.1149, ERR2221154.contigs.RAST.CDS.2395, ERR2221154.contigs.RAST.CDS.2225, ERR2221154.contigs.RAST.CDS.1592, ERR2221154.contigs.RAST.CDS.2790, ERR2221154.contigs.RAST.CDS.483, ERR2221154.contigs.RAST.CDS.1325, ERR2221154.contigs.RAST.CDS.2204, ERR2221154.contigs.RAST.CDS.2796, ERR2221154.contigs.RAST.CDS.1575, ERR2221154.contigs.RAST.CDS.1836, ERR2221154.contigs.RAST.CDS.2791, ERR2221154.contigs.RAST.CDS.2452, ERR2221154.contigs.RAST.CDS.1066, ERR2221154.contigs.RAST.CDS.982, ERR2221154.contigs.RAST.CDS.2798, ERR2221154.contigs.RAST.CDS.1306, ERR2221154.contigs.RAST.CDS.2285, ERR2221154.contigs.RAST.CDS.2465, ERR2221154.contigs.RAST.CDS.485, ERR2221154.contigs.RAST.CDS.1282, ERR2221154.contigs.RAST.CDS.2810, ERR2221154.contigs.RAST.CDS.1037, ERR2221154.contigs.RAST.CDS.486, ERR2221154.contigs.RAST.CDS.2263